# Cagra.15243s0002 targets

Organism: Capsella grandiflora
Source: PlantRegMap
Method: promoter motif matches that lie in conserved elements or pass the FunTFBS conservation filter

Targets with a functional binding site (FunTFBS) (92):
Cagra.0003s0025, Cagra.2418s0034, Cagra.1742s0043, Cagra.3807s0055, Cagra.10348s0004, Cagra.0664s0001, Cagra.0736s0030, Cagra.3285s0004, Cagra.1202s0009, Cagra.4091s0026, Cagra.10427s0011, Cagra.4586s0008, Cagra.2848s0055, Cagra.1968s0114, Cagra.1131s0014, Cagra.0568s0160, Cagra.2261s0011, Cagra.3793s0005, Cagra.0596s0014, Cagra.4396s0027, Cagra.1968s0122, Cagra.4354s0028, Cagra.4006s0013, Cagra.15018s0001, Cagra.0430s0009,
Cagra.0551s0050, Cagra.1255s0003, Cagra.0316s0005, Cagra.0568s0159, Cagra.0096s0066, Cagra.0698s0004, Cagra.0575s0002, Cagra.1517s0001, Cagra.0531s0001, Cagra.1398s0041, Cagra.4095s0002, Cagra.0316s0023, Cagra.0716s0090, Cagra.1310s0001, Cagra.4395s0118, Cagra.2381s0020, Cagra.0891s0046, Cagra.0664s0038, Cagra.0050s0134, Cagra.6314s0001, Cagra.1085s0008, Cagra.2438s0007, Cagra.4354s0029, Cagra.4190s0013, Cagra.3501s0154,
Cagra.0891s0045, Cagra.1383s0061, Cagra.7094s0012, Cagra.4538s0007, Cagra.10445s0004, Cagra.5118s0038, Cagra.1225s0126, Cagra.3545s0008, Cagra.0684s0035, Cagra.2438s0006, Cagra.4290s0010, Cagra.3745s0025, Cagra.1390s0015, Cagra.2117s0068, Cagra.1110s0004, Cagra.5494s0009, Cagra.0154s0008, Cagra.0342s0029, Cagra.0316s0024, Cagra.5641s0020, Cagra.4497s0002, Cagra.0288s0010, Cagra.1261s0003, Cagra.3823s0014, Cagra.1110s0010,
Cagra.2238s0044, Cagra.0578s0010, Cagra.0218s0008, Cagra.0612s0054, Cagra.3517s0050, Cagra.1657s0002, Cagra.0888s0012, Cagra.1517s0018, Cagra.1671s0128, Cagra.1225s0071, Cagra.1822s0007, Cagra.1226s0094, Cagra.0568s0091, Cagra.1968s0032, Cagra.3501s0033, Cagra.1671s0385, Cagra.0542s0003

Targets with a motif in a conserved element (298):
Cagra.0690s0048, Cagra.1383s0060, Cagra.0154s0025, Cagra.7974s0014, Cagra.4396s0069, Cagra.0050s0116, Cagra.15822s0003, Cagra.0946s0043, Cagra.0541s0002, Cagra.3545s0007, Cagra.2243s0003, Cagra.3262s0020, Cagra.8320s0002, Cagra.9598s0002, Cagra.1043s0021, Cagra.0567s0013, Cagra.0263s0018, Cagra.4205s0016, Cagra.6066s0002, Cagra.0568s0211, Cagra.4714s0002, Cagra.0596s0023, Cagra.0613s0006, Cagra.9217s0025, Cagra.3501s0106,
Cagra.0334s0022, Cagra.2315s0012, Cagra.0179s0041, Cagra.1822s0015, Cagra.1671s0027, Cagra.1671s0295, Cagra.1131s0026, Cagra.0686s0023, Cagra.0567s0026, Cagra.0643s0002, Cagra.2961s0038, Cagra.1695s0011, Cagra.15822s0015, Cagra.8641s0006, Cagra.1361s0004, Cagra.7458s0004, Cagra.2306s0025, Cagra.8346s0007, Cagra.1383s0066, Cagra.3542s0005, Cagra.1629s0066, Cagra.14503s0001, Cagra.6197s0021, Cagra.0666s0034, Cagra.4093s0028,
Cagra.0026s0048, Cagra.0417s0008, Cagra.4396s0062, Cagra.0562s0017, Cagra.1659s0007, Cagra.0147s0050, Cagra.0635s0009, Cagra.2238s0078, Cagra.1772s0021, Cagra.1772s0008, Cagra.3264s0003, Cagra.0946s0007, Cagra.3834s0011, Cagra.3166s0064, Cagra.12385s0006, Cagra.0596s0029, Cagra.1642s0016, Cagra.6952s0011, Cagra.0084s0028, Cagra.1194s0060, Cagra.2238s0091, Cagra.0402s0011, Cagra.13498s0001, Cagra.0824s0092, Cagra.5497s0015,
Cagra.1595s0029, Cagra.0878s0003, Cagra.2776s0020, Cagra.25155s0006, Cagra.1451s0009, Cagra.2097s0023, Cagra.1504s0026, Cagra.1372s0034, Cagra.1642s0029, Cagra.1365s0099, Cagra.2636s0004, Cagra.0056s0017, Cagra.4006s0039, Cagra.1111s0035, Cagra.6420s0003, Cagra.1613s0011, Cagra.1043s0001, Cagra.0244s0009, Cagra.1508s0141, Cagra.11546s0009, Cagra.1508s0170, Cagra.4395s0132, Cagra.0736s0041, Cagra.0844s0037, Cagra.9217s0027,
Cagra.0612s0088, Cagra.0096s0060, Cagra.0824s0103, Cagra.1725s0127, Cagra.1695s0031, Cagra.2104s0009, Cagra.0094s0025, Cagra.1043s0003, Cagra.1561s0014, Cagra.1968s0015, Cagra.4093s0017, Cagra.1742s0041, Cagra.1569s0009, Cagra.1642s0098, Cagra.5146s0005, Cagra.5742s0009, Cagra.4169s0014, Cagra.7167s0003, Cagra.3957s0006, Cagra.0736s0006, Cagra.0050s0115, Cagra.0342s0043, Cagra.2493s0002, Cagra.1043s0002, Cagra.2519s0042,
Cagra.0993s0002, Cagra.0922s0011, Cagra.0612s0002, Cagra.1671s0019, Cagra.1671s0020, Cagra.0133s0101, Cagra.4031s0005, Cagra.0248s0112, Cagra.1695s0028, Cagra.0316s0034, Cagra.0824s0123, Cagra.6777s0001, Cagra.1889s0019, Cagra.1226s0083, Cagra.1671s0139, Cagra.5494s0006, Cagra.1757s0023, Cagra.1914s0027, Cagra.7393s0016, Cagra.1517s0025, Cagra.10427s0014, Cagra.10015s0001, Cagra.2179s0019, Cagra.0690s0004, Cagra.11101s0003,
Cagra.4694s0009, Cagra.4138s0006, Cagra.4395s0191, Cagra.2350s0091, Cagra.1891s0014, Cagra.3364s0006, Cagra.1960s0007, Cagra.0568s0156, Cagra.3060s0004, Cagra.1268s0035, Cagra.0483s0060, Cagra.8346s0008, Cagra.1268s0044, Cagra.2471s0055, Cagra.1365s0098, Cagra.1150s0024, Cagra.1504s0006, Cagra.1597s0018, Cagra.0808s0010, Cagra.0876s0018, Cagra.0706s0003, Cagra.0104s0026, Cagra.0483s0091, Cagra.4396s0074, Cagra.0259s0001,
Cagra.3325s0012, Cagra.0712s0009, Cagra.1822s0016, Cagra.2350s0101, Cagra.9785s0002, Cagra.1569s0004, Cagra.0891s0057, Cagra.5146s0003, Cagra.2197s0037, Cagra.0549s0002, Cagra.9490s0010, Cagra.1838s0006, Cagra.23828s0001, Cagra.1889s0018, Cagra.1202s0007, Cagra.2783s0003, Cagra.0007s0003, Cagra.0456s0008, Cagra.0946s0020, Cagra.0925s0043, Cagra.0846s0001, Cagra.4222s0009, Cagra.1517s0029, Cagra.4395s0114, Cagra.0053s0014,
Cagra.0427s0008, Cagra.0007s0066, Cagra.1961s0060, Cagra.2197s0038, Cagra.4290s0005, Cagra.2350s0065, Cagra.5647s0061, Cagra.7127s0007, Cagra.1433s0005, Cagra.0050s0126, Cagra.1695s0030, Cagra.6777s0014, Cagra.0301s0038, Cagra.4395s0176, Cagra.7354s0006, Cagra.7365s0002, Cagra.1517s0028, Cagra.1033s0014, Cagra.1517s0019, Cagra.10840s0008, Cagra.2418s0020, Cagra.1632s0007, Cagra.1850s0013, Cagra.0084s0008, Cagra.0605s0061,
Cagra.0562s0003, Cagra.0417s0014, Cagra.0380s0008, Cagra.5120s0009, Cagra.1202s0012, Cagra.0779s0016, Cagra.4205s0010, Cagra.6160s0001, Cagra.0897s0073, Cagra.1952s0017, Cagra.0147s0052, Cagra.1671s0026, Cagra.1671s0352, Cagra.4306s0007, Cagra.2420s0006, Cagra.2108s0002, Cagra.6160s0034, Cagra.2848s0090, Cagra.2636s0029, Cagra.1917s0015, Cagra.21839s0002, Cagra.3628s0011, Cagra.1671s0029, Cagra.2306s0026, Cagra.0454s0014,
Cagra.0534s0048, Cagra.0483s0071, Cagra.0096s0074, Cagra.4348s0002, Cagra.0050s0096, Cagra.5494s0004, Cagra.0342s0035, Cagra.21839s0003, Cagra.0402s0042, Cagra.3109s0002, Cagra.1968s0141, Cagra.0736s0021, Cagra.3145s0005, Cagra.1671s0266, Cagra.3924s0014, Cagra.0380s0050, Cagra.1113s0009, Cagra.6745s0014, Cagra.0133s0100, Cagra.4239s0001, Cagra.1157s0023, Cagra.2625s0012, Cagra.1841s0001, Cagra.1953s0001, Cagra.1062s0048,
Cagra.0434s0023, Cagra.1372s0009, Cagra.9217s0033, Cagra.0179s0029, Cagra.0925s0040, Cagra.6748s0009, Cagra.1111s0027, Cagra.2093s0009, Cagra.10664s0002, Cagra.0596s0009, Cagra.2991s0032, Cagra.0712s0003, Cagra.2238s0092, Cagra.0239s0041, Cagra.0380s0007, Cagra.10399s0003, Cagra.1390s0014, Cagra.2623s0006, Cagra.0844s0031, Cagra.1981s0033, Cagra.3166s0063, Cagra.8287s0007, Cagra.10957s0001
